Organism: Quercus lobata
Source: MapMan bin assignment (PLAZA 5.0)

Genes assigned to this bin (3):
- LOC115960351 (26S proteasome regulatory subunit 4 homolog A)
- LOC115977391 (26S proteasome regulatory subunit 4 homolog B-like)
- QL02p097189

MapMan bin: Protein homeostasis > ubiquitin-proteasome system > 26S proteasome > 19S regulatory particle > ATPase components > regulatory component RPT2
Identifier: 19.2.5.2.1.2
Parent bin: Protein homeostasis > ubiquitin-proteasome system > 26S proteasome > 19S regulatory particle > ATPase components
